Organism: Bifidobacterium simiarum. Proteins placed by automatic annotation (unreviewed entries).

Sub-pathway: formate from pyruvate
Step 1 of 1: formate C-acetyltransferase (EC 2.3.1.54). Genes: CSQ87_01815 (A0A2M9HHH7)
  formate + acetyl-CoA = pyruvate + CoA [RHEA:11844]

Pathway: pyruvate fermentation (fermentation) in Bifidobacterium simiarum.
